One subsystem of Path2Models BMID000000141993, a genome-scale metabolic model of Rhodococcus opacus (strain B4): 22 reactions and 32 genes.
The model assigns no subsystems; reactions are grouped by the KEGG pathway of their KEGG reaction, so a group may be only a fragment of its pathway. Arrows are two-way because the pipeline did not curate directions.

1. CDP-diacylglycerol:L-serine 3-phosphatidyltransferase, EC 2.7.8.8
   H(+) + CMP + 3-sn-phosphatidyl-L-serine ⇌ a CDP-diacylglycerol + L-serine  (intracellular)
   Genes: ROP_18760 or MetaCyc_GH0Q_1900_MONOMER

2. CTP:phosphatidate cytidyltransferase, EC 2.7.7.41
   H(+) + diphosphate(3-) + a CDP-diacylglycerol ⇌ H(+) + a 1,2-diacylglycerol-3-phosphate + CTP(3-)  (intracellular)
   Genes: ROP_66160 or MetaCyc_GH0Q_6666_MONOMER

3. acyl-CoA:1-acyl-sn-glycerol-3-phosphate 2-O-acyltransferase, EC 2.3.1.51
   a 1,2-diacylglycerol-3-phosphate + CoA ⇌ 1-acyl-sn-glycerol 3-phosphate + acyl-CoA  (intracellular)
   Genes: ROP_08430 or ROP_41110 or MetaCyc_GH0Q_5754_MONOMER or MetaCyc_GH0Q_6566_MONOMER

4. acyl-CoA:sn-glycerol-3-phosphate 1-O-acyltransferase, EC 2.3.1.15
   CoA + 1-acyl-sn-glycerol 3-phosphate ⇌ acyl-CoA + sn-glycerol 3-phosphate(2-)  (intracellular)
   Genes: ROP_57110 or MetaCyc_GH0Q_5755_MONOMER

5. Phosphatidylglycerol cholinephosphohydrolase, EC 3.1.4.3
   H2O + sn-glycerol 3-phosphate(2-) ⇌ H(+) + 1,2-diacyl-sn-glycerol + sn-glycerol 3-phosphate(2-)  (intracellular)
   Genes: ROP_22030

6. Phosphatidylcholine cholinephosphohydrolase, EC 3.1.4.3
   H(+) + choline phosphate + 1,2-diacyl-sn-glycerol ⇌ a 1,2-diacyl-sn-glycero-3-phosphocholine + H2O  (intracellular)
   Genes: ROP_22030 or MetaCyc_GH0Q_2229_MONOMER

7. Phosphatidylcholine phosphatidohydrolase, EC 3.1.4.4
   H(+) + a 1,2-diacylglycerol-3-phosphate + choline ⇌ a 1,2-diacyl-sn-glycero-3-phosphocholine + H2O  (intracellular)

8. Phosphatidylcholine 1-acylhydrolase, EC 3.1.1.32
   H(+) + 2-acylglycerophosphocholine + fatty acid anion ⇌ H(+) + a 1,2-diacyl-sn-glycero-3-phosphocholine + H2O  (intracellular)

9. Phosphatidylcholine 2-acylhydrolase, EC 3.1.1.4
   H(+) + fatty acid anion + 1-acylglycerophosphocholine ⇌ H(+) + a 1,2-diacyl-sn-glycero-3-phosphocholine + H2O  (intracellular)

10. Phosphatidylethanolamine ethanolaminephosphohydrolase, EC 3.1.4.3
   H2O + sn-glycero-3-phosphoethanolamine zwitterion ⇌ phosphoethanolamine + 1,2-diacyl-sn-glycerol  (intracellular)
   Genes: ROP_22030

11. ATP:1,2-diacylglycerol 3-phosphotransferase, EC 2.7.1.107
   H(+) + a 1,2-diacylglycerol-3-phosphate + ADP ⇌ ATP + 1,2-diacyl-sn-glycerol  (intracellular)
   Genes: MetaCyc_GH0Q_5196_MONOMER

12. sn-Glycero-3-phosphoethanolamine glycerophosphohydrolase, EC 3.1.4.2, 3.1.4.46
   H2O + sn-glycero-3-phosphoethanolamine zwitterion ⇌ H(+) + ethanolamine + sn-glycerol 3-phosphate(2-)  (intracellular)
   Genes: ROP_39020

13. ethanolamine ammonia-lyase (acetaldehyde-forming), EC 4.3.1.7
   NH4(+) + acetaldehyde ⇌ ethanolamine  (intracellular)
   Genes: ROP_61420 or ROP_61430 or MetaCyc_GH0Q_6188_MONOMER or MetaCyc_GH0Q_6189_MONOMER

14. L-1-phosphatidylethanolamine:L-serine phosphatidyltransferase, EC 2.7.8.29
   ethanolamine + 3-sn-phosphatidyl-L-serine ⇌ sn-glycero-3-phosphoethanolamine zwitterion + L-serine  (intracellular)
   Genes: ROP_18750

15. Phsophatidyl-L-serine carboxy-lyase, EC 4.1.1.65
   H(+) + 3-sn-phosphatidyl-L-serine ⇌ CO(2) + sn-glycero-3-phosphoethanolamine zwitterion  (intracellular)
   Genes: ROP_18750 or MetaCyc_GH0Q_1899_MONOMER

16. sn-Glycerol-3-phosphate:NAD+ 2-oxidoreductase, EC 1.1.1.261, 1.1.1.8, 1.1.1.94
   H(+) + NADH(2-) + glycerone phosphate ⇌ sn-glycerol 3-phosphate(2-) + NAD(+)  (intracellular)
   Genes: ROP_21080 or ROP_65560

17. sn-Glycerol-3-phosphate:NADP+ 2-oxidoreductase, EC 1.1.1.261, 1.1.1.94
   H(+) + NADPH + glycerone phosphate ⇌ NADP(+) + sn-glycerol 3-phosphate(2-)  (intracellular)
   Genes: ROP_21080 or ROP_65560 or MetaCyc_GH0Q_2134_MONOMER or MetaCyc_GH0Q_6606_MONOMER

18. sn-Glycerol-3-phosphate:(acceptor) 2-oxidoreductase, EC 1.1.5.3, 1.1.99.5
   H(+) + sn-glycerol 3-phosphate(2-) + FAD ⇌ H(+) + FADH2 + glycerone phosphate  (intracellular)
   Genes: ROP_63260 or ROP_67480

19. sn-Glycero-3-phosphocholine glycerophosphohydrolase, EC 3.1.4.2, 3.1.4.46
   H2O + L-alpha-glycerophosphocholine ⇌ H(+) + sn-glycerol 3-phosphate(2-) + choline  (intracellular)
   Genes: ROP_39020

20. CDP-diacylglycerol:sn-glycerol-3-phosphate 3-phosphatidyltransferase, EC 2.7.8.5
   H(+) + CMP + 3-(3-sn-phosphatidyl)-sn-glycerol 1-phosphate ⇌ a CDP-diacylglycerol + sn-glycerol 3-phosphate(2-)  (intracellular)
   Genes: ROP_06460 or ROP_67400 or ROP_68590 or MetaCyc_GH0Q_646_MONOMER or MetaCyc_GH0Q_6790_MONOMER

21. CDP-diacylglycerol:myo-inositol 3-phosphatidyltransferase, EC 2.7.8.11
   H(+) + CMP + a 1-phosphatidyl-1D-myo-inositol ⇌ myo-inositol + a CDP-diacylglycerol  (intracellular)
   Genes: MetaCyc_GH0Q_6915_MONOMER

22. Phosphatidylglycerophosphate phosphohydrolase, EC 3.1.3.27
   H2O + 3-(3-sn-phosphatidyl)-sn-glycerol 1-phosphate ⇌ sn-glycerol 3-phosphate(2-) + phosphate  (intracellular)

Genes: ROP_18760, MetaCyc_GH0Q_1900_MONOMER, ROP_08430, ROP_41110, MetaCyc_GH0Q_5754_MONOMER, MetaCyc_GH0Q_6566_MONOMER, ROP_57110, MetaCyc_GH0Q_5755_MONOMER, ROP_22030, MetaCyc_GH0Q_2229_MONOMER, ROP_39020, ROP_21080, ROP_65560, MetaCyc_GH0Q_2134_MONOMER, MetaCyc_GH0Q_6606_MONOMER, ROP_63260, ROP_67480, ROP_61420, ROP_61430, MetaCyc_GH0Q_6188_MONOMER, MetaCyc_GH0Q_6189_MONOMER, ROP_66160, MetaCyc_GH0Q_6666_MONOMER, ROP_18750, MetaCyc_GH0Q_1899_MONOMER, ROP_06460, ROP_67400, ROP_68590, MetaCyc_GH0Q_646_MONOMER, MetaCyc_GH0Q_6790_MONOMER, MetaCyc_GH0Q_5196_MONOMER, MetaCyc_GH0Q_6915_MONOMER

Subsystem: Glycerophospholipid metabolism